# Cell cycle organisation > germline development

Organism: Capsicum annuum
Source: MapMan bin assignment (PLAZA 5.0)

Cell cycle organisation > germline development > male germ cell division (4):
CAN.G65.76 CAN.G623.74 CAN.G62.50 CAN.G175.1

Cell cycle organisation > germline development > gamete fusion (8):
CAN.G855.1, CAN.G1639.1, CAN.G476.14, CAN.G264.6, CAN.G981.21, CAN.G516.7, CAN.G1604.5, CAN.G4196.1

Cell cycle organisation > germline development > embryogenesis (6):
CAN.G1256.15, CAN.G582.21, CAN.G358.135, CAN.G1463.19, CAN.G1156.51, CAN.G153.15

Identifier: 13.7
Parent bin: Cell cycle organisation
Child terms with annotated genes: Cell cycle organisation > germline development > male germ cell division (4); Cell cycle organisation > germline development > gamete fusion (8); Cell cycle organisation > germline development > embryogenesis (6)
